# Acarbose and validamycin biosynthesis - Qipengyuania spongiae
KEGG pathway qsp00525
Organism: Qipengyuania spongiae (Prokaryotes > Bacteria > Alphaproteobacteria > Qipengyuania)
Genes are placed on KEGG's reference pathway by orthology. The organism may not use every step.
Class: Metabolism > Biosynthesis of other secondary metabolites

Reactions:
  D-Glucose 1-phosphate => dTDP-glucose. dTTP + D-Glucose 1-phosphate <=> Diphosphate + dTDP-glucose (R02328, EC 2.7.7.24). Catalysed by glucose-1-phosphate thymidylyltransferase: rfbA (L1F33_14370).
  dTDP-glucose => dTDP-4-oxo-6-deoxy-D-glucose. dTDP-glucose <=> dTDP-4-oxo-6-deoxy-D-glucose + H2O (R06513, EC 4.2.1.46). Catalysed by dTDP-glucose 4,6-dehydratase: rfbB (L1F33_14380).
